Initiation of transcription and translation elongation at the HIV-1 LTR
Pan troglodytes pathway, WikiPathways WP3414
This pathway was inferred from Homo sapiens pathway WP3414.gpml (WP3414_r142103) with a 84.0% conversion rate.
Classified as: human immunodeficiency virus infectious disease; infectious disease pathway; disease pathway

Following cellular activation or drug treatment, NFAT and NF-kB translocate to the nucleus and bind sites at the HIV-1 LTR. NFAT and NF-kB recruit p300/CBP to the LTR, resulting in acetylation of histone tails and transcriptional activation. In the case of NF-kB, proteosomal degradation of IkBa permits NF-kB translocation and displacement of the p50 homodimers. This is followed by Tat- dependent elongation in which Tat recruits the P-TEFb complex to TAR. Cdk9 phosphorylates the CTD of RNA Pol II, resulting in increased processivity. P-TEFb phosphorylates DSIF and NELF, resulting in removal of NELF from Pol II and converting DSIF into a positive elongation factor, thereby promoting productive elongation.

Data nodes in blue represent HIV proteins.

Proteins on this pathway have targeted assays available via the CPTAC Assay Portal.

Interactions (the order is not curated; it follows the arrows of the diagram):
1. NFKBIA:RELA:NFKB1 complex -> NFKBIA {P} (promoted by Ubiquitin; dashed line)
2. NFKBIA:RELA:NFKB1 complex + Prostratin -> RELA:NFKB1 complex
3. NFKBIA {P} -> Degradation
4. RELA:NFKB1 complex -> RELA:NFKB1 complex
5. (NFATC4 {P}, NFATC3 {P}, NFATC2 {P}, NFATC1 {P}) -> (NFATC4, NFATC3, NFATC2, NFATC1) (promoted by Calcineurin complex (PPP3R1, PPP3CA, PPP3CC, PPP3CB, PPP3R2))
6. (NFATC4, NFATC3, NFATC2, NFATC1) -> (NFATC4, NFATC3, NFATC2, NFATC1)
7. Tat -> CDK9:Tat:HEXIM1:CCNT1 complex
8. Tat -> CDK9:CCNT1:Tat complex
9. CDK9:Tat:HEXIM1:CCNT1 complex + HMBA -> CDK9:CCNT1:Tat complex
10. CDK9:CCNT1:Tat complex -> CDK9:CCNT1:Tat complex
11. NFKB1 -> HDAC:2xNFKB1 complex
12. RNA Pol II -> NELFB:NELFA:NELFCD:NELFE complex
13. (EP300, CREBBP) -> (CREBBP, EP300) (promoted by (NFATC4, NFATC3, NFATC2, NFATC1))
14. (CREBBP, EP300) modifies Histones {Ac}

Also drawn, without a connecting line: DSIF (SUPT4H1:SUPT5H complex); HDAC (HDAC1, HDAC2, HDAC3, HDAC4, HDAC5, HDAC7, HDAC8, HDAC9); SP1

Genes and proteins (33): NFATC4, NFATC3, NFATC2, SUPT4H1, CDK9, HDAC1, PPP3R1, NELFB, SP1, TAT, HEXIM1, PPP3CA, SUPT5H, PPP3CC, PPP3CB, EP300, CCNT1, PPP3R2, CREBBP, NELFA, NFKBIA, NFATC1, RELA, NFKB1, NELFCD, NELFE, HDAC2, HDAC3, HDAC4, HDAC5, HDAC7, HDAC8, HDAC9

Metabolites: HMBA, Prostratin

Diagram labels: Cytoplasm; Nucleus; HIV-1 LTR
References:
- Ruelas DS et al. (2013) An integrated overview of HIV-1 latency. Cell. PMID 24243012